A KEGG organism pathway
Organism: Planktothrix pseudagardhii (Prokaryotes > Bacteria > Cyanobacteriota > Planktothrix)
Derived from the reference map by orthology, which does not show that the pathway is active here.

[Genes]
* cysE (NO713_01176): Serine acetyltransferase [K00640; EC 2.3.1.30]
* cysE (NO713_02565): Serine acetyltransferase [K00640; EC 2.3.1.30]
* cysE (NO713_02602): Serine acetyltransferase [K00640; EC 2.3.1.30]
* tagO (NO713_02007): putative undecaprenyl-phosphate N-acetylglucosaminyl 1-phosphate transferase [K02851; EC 2.7.8.33, 2.7.8.35]
* wcaI (NO713_03221): putative colanic acid biosynthesis glycosyltransferase WcaI [K03208]
* wcaF (NO713_00469): putative colanic acid biosynthesis acetyltransferase WcaF [K03818; EC 2.3.1.-]
* algI (NO713_02473): alginate O-acetyltransferase complex protein AlgI [K19294]

This pathway is Exopolysaccharide biosynthesis - Planktothrix pseudagardhii.
KEGG pathway ppsu00543
Class: Metabolism > Glycan biosynthesis and metabolism
